Nicotinate and nicotinamide metabolism in unclassified Erysipelotrichaceae (metagenomic species pangenome msp_0973)
Subsystem of Gut microbiome atlas model msp_0973, a genome-scale metabolic model of unclassified Erysipelotrichaceae (metagenomic species pangenome msp_0973). It holds 16 reactions.
The model file names no subsystems; reactions are grouped by the subsystem or pathway that their identifiers have in BiGG, VMH, KEGG or MetaCyc, so a group may be only a fragment of its pathway.

reaction | equation | compartment | EC | gene rule | PMID
NAD+ phosphohydrolase | H2O + NAD -> AMP + Nicotinamide ribonucleotide | cytosol | 3.6.1.22, 3.6.1.9 | - | -
ATP:nicotinamide-nucleotide adenylyltransferase | ATP + Nicotinamide ribonucleotide <-> NAD + PPi | cytosol | 2.7.7.1, 2.7.7.18 | - | -
Nicotinamide-D-ribonucleotide amidohydrolase | H2O + Nicotinamide ribonucleotide -> NH3 + Nicotinate ribonucleotide | cytosol | 3.5.1.42 | - | -
Nicotinate D-ribonucleotide:pyrophosphate phosphoribosyltransferase | PPi + Nicotinate ribonucleotide <-> H+ + PRPP + Niacin | cytosol | 2.4.2.11 | - | -
Nicotinate-nucleotide:pyrophosphate phosphoribosyltransferase | CO2 + PPi + Nicotinate ribonucleotide <-> 2 H+ + PRPP + Quinolinate | cytosol | 2.4.2.19 | - | -
Nicotinate D-ribonucleoside:orthophosphate ribosyltransferase | Phosphate + Nicotinate D-ribonucleoside <-> Niacin + Ribose 1-phosphate | cytosol | 2.4.2.1 | - | -
N-Ribosylnicotinamide:orthophosphate ribosyltransferase | Phosphate + N-Ribosylnicotinamide <-> Nicotinamide + Ribose 1-phosphate | cytosol | 2.4.2.1 | - | -
ATP:nicotinamide-nucleotide adenylyltransferase | ATP + Nicotinate ribonucleotide <-> PPi + Deamido-NAD | cytosol | 2.7.7.1, 2.7.7.18 | - | -
Deamido-NAD+:L-glutamine amido-ligase (AMP-forming) | H2O + ATP + L-Glutamine + Deamido-NAD -> NAD + PPi + AMP + L-Glutamate | cytosol | 6.3.5.1 | - | -
Deamino-NAD+ nucleotidohydrolase | H2O + Deamido-NAD -> AMP + Nicotinate ribonucleotide | cytosol | 3.6.1.9, 3.6.1.22 | - | -
Nicotinate D-ribonucleotide phosphohydrolase | H2O + Nicotinate ribonucleotide -> Phosphate + H+ + Nicotinate D-ribonucleoside | cytosol | 3.1.3.5 | - | -
Nicotinamide ribonucleotide phosphohydrolase | H2O + Nicotinamide ribonucleotide -> Phosphate + H+ + N-Ribosylnicotinamide | cytosol | 3.1.3.5 | - | -
N-Ribosylnicotinamide ribohydrolase | H2O + N-Ribosylnicotinamide -> H+ + D-Ribose + Nicotinamide | cytosol | 3.2.2.1 | - | -
L-aspartate oxidase | O2 + L-Aspartate -> H2O2 + H+ + Iminoaspartate | cytosol | 1.4.3.16 | - | -
quinolinate synthase | Glycerone-phosphate + Iminoaspartate -> 2 H2O + Phosphate + H+ + Quinolinate | cytosol | 2.5.1.72 | - | -
2,3-Dimethylmalate hydro-lyase | 2,3-Dimethylmalate <-> H2O + Dimethylmaleic acid | cytosol | 4.2.1.85 | - | -